One subsystem of 280871.6 (emmamglass/ProbioticsAndWomensHealth), a genome-scale metabolic model of Mycolicibacterium llatzerense: 5 reactions and 19 genes.
The model file names no subsystems; reactions are grouped by the subsystem or pathway that their identifiers have in BiGG, VMH, KEGG or MetaCyc, so a group may be only a fragment of its pathway.
Identifiers like mrh:MycrhN_0463 are KEGG genes, often of other species, which seem to stand in for this genome's matching genes.

1. D-Glucuronolactone:NAD+ oxidoreductase, EC 1.2.1.3
   Glucurone + 2 H2O + NAD <=> D-Glucarate + NADH + 3 H+  (cytosol)
   Genes: mrh:MycrhN_0463 or mcb:Mycch_2488 or myn:MyAD_15390 or mnv:MNVI_29360 or mthn:4412656_00421 or mhas:MHAS_04151 or msa:Mycsm_05371 or bxe:Bxe_A0172 or mpa:MAP_1658 or mdx:BTO20_34820 or msb:LJ00_23735 or mit:OCO_33880 or mcht:MCHIJ_20770

2. L-ascorbate 6-phosphate lactonase, EC 3.1.1.-
   L-Ascorbate 6-phosphate + H2O <=> 3-keto-L-gulonate-6-phosphate  (cytosol)
   Genes: pbk:Back11_20440 or chit:FW415_18370

3. L-Gulono-1,4-lactone lactonohydrolase, EC 3.1.1.17, 3.1.1.25
   L-Gulonolactone + H2O <=> Gulonate + H+  (cytosol)
   Genes: nad:NCTC11293_04383 or mass:CR152_09365 or pmob:HG718_02890

4. L-Gulono-1,4-Lactone:Oxygen 2-Oxidoreductase, EC 1.1.3.8
   O2 + L-Gulonolactone => L-xylo-Hexulonolactone + H2O2  (cytosol)
   Genes: riv:Riv7116_6302

5. rxn00449, EC 1.1.3.8
   L-Ascorbate + H+ <=> L-xylo-Hexulonolactone  (cytosol)
   Genes: riv:Riv7116_6302

Genes: mrh:MycrhN_0463, mcb:Mycch_2488, myn:MyAD_15390, mnv:MNVI_29360, mthn:4412656_00421, mhas:MHAS_04151, msa:Mycsm_05371, bxe:Bxe_A0172, mpa:MAP_1658, mdx:BTO20_34820, msb:LJ00_23735, mit:OCO_33880, mcht:MCHIJ_20770, pbk:Back11_20440, chit:FW415_18370, nad:NCTC11293_04383, mass:CR152_09365, pmob:HG718_02890, riv:Riv7116_6302

Subsystem: Ascorbate and aldarate metabolism